Cyanoamino acid metabolism - Streptomyces cavourensis
KEGG pathway scav00460
Organism: Streptomyces cavourensis (Prokaryotes > Bacteria > Actinomycetota > Streptomyces)
Genes are placed on KEGG's reference pathway by orthology. The organism may not use every step.
Class: Metabolism > Metabolism of other amino acids

## Reactions
- 3-Cyano-L-alanine => gamma-Glutamyl-beta-cyanoalanine. 3-Cyano-L-alanine + L-Glutamate <=> gamma-Glutamyl-beta-cyanoalanine + H2O (R03970, EC 2.3.2.2). Catalysed by gamma-glutamyltranspeptidase / glutathione hydrolase: ggt (CVT27_28630).
- 3-Aminopropiononitrile => gamma-Glutamyl-beta-aminopropiononitrile. 3-Aminopropiononitrile + L-Glutamate <=> gamma-Glutamyl-beta-aminopropiononitrile + H2O (R03971, EC 2.3.2.2). Catalysed by gamma-glutamyltranspeptidase / glutathione hydrolase: ggt.
- Dhurrin => (S)-4-Hydroxymandelonitrile. Dhurrin + H2O <=> (S)-4-Hydroxymandelonitrile + beta-D-Glucose (R10035, EC 3.2.1.21). Catalysed by beta-glucosidase: CVT27_08730, CVT27_19285, CVT27_25020; beta-glucosidase: CVT27_10540, CVT27_18815, CVT27_25015, CVT27_27645, CVT27_30930.
- Glycine <=> L-Serine. 5,10-Methylenetetrahydrofolate + Glycine + H2O <=> Tetrahydrofolate + L-Serine (R00945, EC 2.1.2.1). Catalysed by glycine hydroxymethyltransferase: CVT27_23925, CVT27_24675, glyA (CVT27_28125).
- Prunasin => Mandelonitrile. Prunasin + H2O <=> Mandelonitrile + D-Glucose (R02558, EC 3.2.1.21). Catalysed by beta-glucosidase: CVT27_08730, CVT27_19285, CVT27_25020; beta-glucosidase: CVT27_10540, CVT27_18815, CVT27_25015, CVT27_27645, CVT27_30930.
- Amygdalin => Prunasin. Prunasin + D-Glucose <=> Amygdalin + H2O (R02985, EC 3.2.1.21). Catalysed by beta-glucosidase: CVT27_08730, CVT27_19285, CVT27_25020; beta-glucosidase: CVT27_10540, CVT27_18815, CVT27_25015, CVT27_27645, CVT27_30930.
- Lotaustralin => (2R)-2-Hydroxy-2-methylbutanenitrile. Lotaustralin + H2O <=> (2R)-2-Hydroxy-2-methylbutanenitrile + beta-D-Glucose (R10039, EC 3.2.1.21). Catalysed by beta-glucosidase: CVT27_08730, CVT27_19285, CVT27_25020; beta-glucosidase: CVT27_10540, CVT27_18815, CVT27_25015, CVT27_27645, CVT27_30930.
- Linamarin => Acetone cyanohydrin. Linamarin + H2O <=> Acetone cyanohydrin + beta-D-Glucose (R10040, EC 3.2.1.21). Catalysed by beta-glucosidase: CVT27_08730, CVT27_19285, CVT27_25020; beta-glucosidase: CVT27_10540, CVT27_18815, CVT27_25015, CVT27_27645, CVT27_30930.
